FAD biosynthesis in Algisphaera agarilytica

Class: Cofactor biosynthesis. Proteins placed by automatic annotation (unreviewed entries).

Sub-pathway: FAD from FMN
Step 1 of 1: FAD synthase (EC 2.7.7.2); riboflavin kinase (EC 2.7.1.26). Genes: HNQ40_003266 (A0A7X0LLF8)
  FMN + ATP + H(+) = FAD + diphosphate [RHEA:17237]
  riboflavin + ATP = FMN + ADP + H(+) [RHEA:14357]
